7,8-dihydroneopterin triphosphate biosynthesis in Nyctibius bracteatus

Class: Cofactor biosynthesis. Proteins placed by automatic annotation (unreviewed entries).

Sub-pathway: 7,8-dihydroneopterin triphosphate from GTP
Step 1 of 1: GTP cyclohydrolase I (EC 3.5.4.16). Genes: Gch1 (NYCBRA_R14108, A0A7K8T6V5)
  GTP + H2O = 7,8-dihydroneopterin 3'-triphosphate + formate + H(+) [RHEA:17473]
